Organism: Elaeis guineensis
Source: MapMan bin assignment (PLAZA 5.0)

Genes assigned to this bin (1):
- p5.00_sc00262_p0009

MapMan bin: Protein modification > phosphorylation > bifunctional protein kinase and mRNA endoribonuclease (IRE)
Identifier: 18.4.12
Parent bin: Protein modification > phosphorylation
